Lipoprotein biosynthesis (signal peptide cleavage) in Cardiobacterium valvarum

Class: Protein modification. Proteins placed by automatic annotation (unreviewed entries).

Other members. Genes: lspA (NCTC13294_01028, A0A381E5J8)
